2652276.4 (emmamglass/ProbioticsAndWomensHealth): fatty acid beta-oxidation II (peroxisome)
Organism: Holdemanella porci
3 reactions and 3 genes.
The model file names no subsystems; reactions are grouped by the subsystem or pathway that their identifiers have in BiGG, VMH, KEGG or MetaCyc, so a group may be only a fragment of its pathway.
The model names genes by KEGG entries, such as euc:EC1_11820. These are probably homologs, not this organism's own genes.

1. Acyl-Coa Oxidase, EC 1.3.3.6
   Hexanoyl-CoA + O2 => H2O2 + (2E)-Hexenoyl-CoA  (cytosol)
   Genes: euc:EC1_11820 or fnu:FN1424 or psyt:DSAG12_01122

2. Acyl-Coa Oxidase, EC 1.3.3.6
   Myristoyl-CoA + O2 => H2O2 + (2E)-Tetradecenoyl-CoA  (cytosol)
   Genes: psyt:DSAG12_01122

3. Acyl-Coa Oxidase, EC 1.3.3.6
   O2 + Palmitoyl-CoA => H2O2 + (2E)-Hexadecenoyl-CoA  (cytosol)
   Genes: psyt:DSAG12_01122